Pathway: Nucleotide excision repair - Culex pipiens pallens (northern house mosquito)
KEGG pathway cpii03420
Organism: Culex pipiens pallens (northern house mosquito) (Eukaryotes > Animals > Insects > Diptera)
The steps and any description are KEGG's general ones. This genome's genes are matched to them by orthology.
Class: Genetic Information Processing > Replication and repair

Genes:
Roc1a (120417029): RING-box protein 1A [K03868; EC 2.3.2.32]
Cul4 (120422849): cullin-4B [K10609]
pic (120423826): DNA damage-binding protein 1 [K10610]
Xpc (120413852): DNA repair protein complementing XP-C cells homolog [K10838]
120414240: DNA repair protein complementing XP-C cells homolog [K10838]
120414249: DNA repair protein complementing XP-C cells homolog [K10838]
120423434: DNA repair protein complementing XP-C cells homolog isoform X1 [K10838]
120420233: UV excision repair protein RAD23 homolog B-like [K10839]
RpII215 (120413130): DNA-directed RNA polymerase II subunit RPB1 [K03006; EC 2.7.7.6]
RpII140 (120431815): DNA-directed RNA polymerase II subunit RPB2 [K03010; EC 2.7.7.6]
RpII33 (120419304): DNA-directed RNA polymerase II subunit RPB3 [K03011]
Polr2D (120412936): DNA-directed RNA polymerase II subunit Rpb4 [K03012]
Rpb5 (120425451): DNA-directed RNA polymerases I, II, and III subunit RPABC1 [K03013]
RpII18 (120421405): DNA-directed RNA polymerases I, II, and III subunit RPABC2 [K03014]
Rpb7 (120432379): DNA-directed RNA polymerase II subunit RPB7 [K03015]
Rpb8 (120422214): DNA-directed RNA polymerases I, II, and III subunit RPABC3 [K03016]
RpII15 (120415999): DNA-directed RNA polymerase II subunit RPB9 [K03017]
Rpb10 (120415405): DNA-directed RNA polymerases I, II, and III subunit RPABC5 [K03007]
Rpb12 (120415148): DNA-directed RNA polymerases I, II, and III subunit RPABC4 [K03009]
Rpb11 (120415459): DNA-directed RNA polymerase II subunit RPB11 [K03008]
Polr2M (120427678): uncharacterized protein LOC120427678 [K21987]
Cdk7 (120420458): cyclin-dependent kinase 7 [K02202; EC 2.7.11.22, 2.7.11.23]
Mat1 (120414674): CDK-activating kinase assembly factor MAT1 [K10842]
CycH (120415548): cyclin-H [K06634]
120416715: general transcription and DNA repair factor IIH helicase subunit XPB [K10843; EC 5.6.2.4]
128092796: general transcription and DNA repair factor IIH helicase subunit XPB-like [K10843; EC 5.6.2.4]
Xpd (120417048): general transcription and DNA repair factor IIH helicase subunit XPD [K10844; EC 5.6.2.3]
Tfb5 (120419849): general transcription factor IIH subunit 5 [K10845]
Tfb1 (120415884): general transcription factor IIH subunit 1 [K03141]
Ssl1 (120426868): general transcription factor IIH subunit 2 [K03142]
Tfb4 (120420151): general transcription factor IIH subunit 3 [K03143]
mrn (120416345): general transcription factor IIH subunit 4 [K03144]
120418208: DNA excision repair protein ERCC-5-like [K10846]
120412480: DNA excision repair protein ERCC-5-like [K10846]
Xpac (120426012): DNA repair protein complementing XP-A cells homolog [K10847]
RpA-70 (120426688): replication protein A 70 kDa DNA-binding subunit [K07466]
120426469: replication protein A 32 kDa subunit-like [K10739]
120427669: replication protein A 32 kDa subunit-like [K10739]
120422802: uncharacterized protein LOC120422802 [K10740]
mei-9 (120421868): DNA repair endonuclease XPF [K10848; EC 3.1.-.-]
Ercc1 (120413335): DNA excision repair protein ERCC-1 [K10849]
PolD1 (120422164): DNA polymerase delta catalytic subunit [K02327; EC 2.7.7.7]
PolD2 (120428425): DNA polymerase delta subunit 2 [K02328]
PolD3 (120419200): DNA polymerase delta subunit 3 [K03504]
Chrac-14 (120413407): DNA polymerase epsilon subunit 3 [K02326; EC 2.7.7.7]
PolE4 (120422684): DNA polymerase epsilon subunit 4 [K03506; EC 2.7.7.7]
PCNA (120422198): proliferating cell nuclear antigen [K04802]
RfC4 (120427045): replication factor C subunit 2 [K10755]
120422369: replication factor C subunit 4 [K10755]
120415784: replication factor C subunit 3-like [K10756]
RfC38 (120430019): replication factor C subunit 3 [K10756]
RfC3 (120422442): replication factor C subunit 5 [K10756]
DNAlig1 (120418871): DNA ligase 1 isoform X1 [K10747; EC 6.5.1.1, 6.5.1.6, 6.5.1.7]
